Organism: Olea europaea
Source: MapMan bin assignment (PLAZA 5.0)

Genes assigned to this bin (1):
- Oeu040860.1

MapMan bin: Cell cycle organisation > mitosis and meiosis > meiotic recombination > meiotic crossover > class I interference-sensitive crossover pathway > pachytene checkpoint protein (PCH2/CRC1)
Identifier: 13.3.5.5.1.7
Parent bin: Cell cycle organisation > mitosis and meiosis > meiotic recombination > meiotic crossover > class I interference-sensitive crossover pathway
